Organism: Oropetium thomaeum
Source: MapMan bin assignment (PLAZA 5.0)

Genes assigned to this bin (1):
- Ot_Chr3_g07297

MapMan bin: Vesicle trafficking > post-Golgi trafficking > target membrane fusion > membrane fusion complexes > Qa-type SNARE components > SYP3-group component
Identifier: 22.3.5.1.1.3
Parent bin: Vesicle trafficking > post-Golgi trafficking > target membrane fusion > membrane fusion complexes > Qa-type SNARE components
